EMBL GEMs Desulfotomaculum putei DSM 12395: Transport, Outer Membrane
Organism: Desulfotomaculum putei DSM 12395
9 reactions and 1 gene.
The model file names no subsystems; reactions are grouped by the subsystem or pathway that their identifiers have in BiGG, VMH, KEGG or MetaCyc, so a group may be only a fragment of its pathway.

reaction | equation | compartment | EC | gene rule | PMID
3MBtex: 3-methylbutanoic acid transport via diffusion (extracellular to periplasm) | 3-Methylbutanoic acid [extracellular space] <=> 3-Methylbutanoic acid [periplasm] | several | - | WP_073239632.1 | -
DDCAtexi: Fatty acid (dodecanoate) transport via facilitated irreversible diffusion (extracellular to periplasm) | Dodecanoate (n-C12:0) [extracellular space] => Dodecanoate (n-C12:0) [periplasm] | several | - | - | -
FEENTERtonex: Fe-enterobactin transport via ton system (extracellular) | Fe-enterobactin [extracellular space] + H+ [periplasm] => H+ [cytosol] + Fe-enterobactin [periplasm] | several | - | - | -
GUAtex: Guanine transport via diffusion (extracellular to periplasm) | Guanine [extracellular space] <=> Guanine [periplasm] | several | - | WP_073239632.1 | -
OCDCEAtexi: Octadecenoate (n-C18:1) transport via facilitated irreversible diffusion (extracellular to periplasm) | Octadecenoate (n-C18:1) [extracellular space] => Octadecenoate (n-C18:1) [periplasm] | several | - | - | -
PHEMEtiex: Protoheme transport irreversible out via diffusion (periplasm to extracellular) | Protoheme [periplasm] => Protoheme [extracellular space] | several | - | - | -
PPOHtex: Propanol transport via diffusion (extracellular to periplasm) | 1-Propanol [extracellular space] <=> 1-Propanol [periplasm] | several | - | WP_073239632.1 | -
TOLtex: Toluene  outer membrane porin transport | Toluene [extracellular space] <=> Toluene [periplasm] | several | - | WP_073239632.1 | -
TTDCAtexi: Tetradecanoate transport via facilitated irreversible diffusion (extracellular to periplasm) | Tetradecanoate (n-C14:0) [extracellular space] => Tetradecanoate (n-C14:0) [periplasm] | several | - | - | -